Organism: Punica granatum
Source: MapMan bin assignment (PLAZA 5.0)

Type-I-residues E3 ligase (1):
PGR004G0645

MapMan bin: Protein homeostasis > ubiquitin-proteasome system > N-degron pathways > Arg/N-degron pathway > Arg/N-recognin activities
Identifier: 19.2.1.2.2
Parent bin: Protein homeostasis > ubiquitin-proteasome system > N-degron pathways > Arg/N-degron pathway
Child terms with annotated genes: Protein homeostasis > ubiquitin-proteasome system > N-degron pathways > Arg/N-degron pathway > Arg/N-recognin activities > type-I-residues E3 ubiquitin ligase (PRT6) (1)
